2-deoxy-D-ribose 1-phosphate degradation in Natronococcus occultus SP4

Class: Carbohydrate degradation. Proteins placed by automatic annotation (unreviewed entries).

Sub-pathway: D-glyceraldehyde 3-phosphate and acetaldehyde from 2-deoxy-alpha-D-ribose 1-phosphate
Step 2 of 2: deoxyribose-phosphate aldolase (EC 4.1.2.4). Genes: deoC (Natoc_0403, L0JWN9)
  2-deoxy-D-ribose 5-phosphate = D-glyceraldehyde 3-phosphate + acetaldehyde [RHEA:12821]
